# Ascorbate and aldarate metabolism - Pseudonocardia alni
KEGG pathway palq00053
Organism: Pseudonocardia alni (Prokaryotes > Bacteria > Actinomycetota > Pseudonocardia)
Projected from a reference pathway through KEGG orthologs, so not all of it need apply to this organism.
Only part of this genome's gene assignments is listed here.
Class: Metabolism > Carbohydrate metabolism

Reactions
* D-Glucuronolactone <=> D-Glucarate. D-Glucuronolactone + NAD+ + 2 H2O <=> D-Glucarate + NADH + H+ (R02957, EC 1.2.1.3). Catalysed by aldehyde dehydrogenase (NAD+): PaSha_14865.
* 2,5-Dioxopentanoate <=> 2-Oxoglutarate. 2,5-Dioxopentanoate + NADP+ + H2O <=> 2-Oxoglutarate + NADPH + H+ (R00264, EC 1.2.1.3). Catalysed by aldehyde dehydrogenase (NAD+): PaSha_14865.
